Betaine biosynthesis via choline pathway in Pseudooctadecabacter jejudonensis

Class: Amine and polyamine biosynthesis. Proteins placed by automatic annotation (unreviewed entries).

Sub-pathway: betaine aldehyde from choline (cytochrome c reductase route)
Step 1 of 1: choline dehydrogenase (EC 1.1.99.1). Genes: betA (PSJ8397_01978, A0A1Y5SIH8)
  choline + A = betaine aldehyde + AH2 [RHEA:17433]

Not placed at a step:
Other members. Genes: betI (PSJ8397_01981, A0A1Y5SG22)
